PHAs Metabolism in Flavihumibacter solisilvae 3 3
Subsystem of EMBL GEMs Flavihumibacter solisilvae 3 3, a genome-scale metabolic model of Flavihumibacter solisilvae 3 3. It holds 4 reactions and 1 gene.
The model file names no subsystems; reactions are grouped by the subsystem or pathway that their identifiers have in BiGG, VMH, KEGG or MetaCyc, so a group may be only a fragment of its pathway.

1. 3 Hydroxyacyl ACPCoA Transacylase (3HAACOAT100)
   (R)-3-Hydroxydecanoyl-[acyl-carrier protein] + Coenzyme A ⇌ Acyl carrier protein + (R)-Hydroxydecanoyl-CoA  (cytosol)

2. 3 Hydroxyacyl ACPCoA Transacylase (3HAACOAT120)
   (R)-3-Hydroxydodecanoyl-[acyl-carrier protein] + Coenzyme A ⇌ Acyl carrier protein + (R)-3-Hydroxydodecanoyl-CoA  (cytosol)

3. R  Hydroxyacyl CoANADP oxidoreductase (RHACOAR120)
   3-Oxododecanoyl-CoA + H+ + Nicotinamide adenine dinucleotide phosphate - reduced ⇌ Nicotinamide adenine dinucleotide phosphate + (R)-3-Hydroxydodecanoyl-CoA  (cytosol)
   Genes: WP_039138586.1

4. 3R  3 Hydroxyacyl CoANADP oxidoreductase (RHACOAR100), EC 1.1.1.36
   3-Oxodecanoyl-CoA + H+ + Nicotinamide adenine dinucleotide phosphate - reduced ⇌ Nicotinamide adenine dinucleotide phosphate + (R)-Hydroxydecanoyl-CoA  (cytosol)
   Genes: WP_039138586.1